Triacylglycerol biosynthesis in Gordonia crocea

Class: Glycerolipid metabolism. Proteins placed by automatic annotation (unreviewed entries).

Member: diacylglycerol O-acyltransferase (EC 2.3.1.20). Genes: nbrc107697_20100 (A0A7I9UYS1), nbrc107697_26550 (A0A7I9V0A2), nbrc107697_32360 (A0A7I9V161), nbrc107697_35400 (A0A7I9V2U7)
  an acyl-CoA + a 1,2-diacyl-sn-glycerol = a triacyl-sn-glycerol + CoA [RHEA:10868]
